Organism: Oceanisphaera profunda. Proteins placed by automatic annotation (unreviewed entries).

Member: UDP-N-acetylglucosamine diphosphorylase (EC 2.7.7.23); glucosamine-1-phosphate N-acetyltransferase (EC 2.3.1.157). Genes: glmU (CBP31_07540, A0A1Y0D5K9)
  N-acetyl-alpha-D-glucosamine 1-phosphate + UTP + H(+) = UDP-N-acetyl-alpha-D-glucosamine + diphosphate [RHEA:13509]
  alpha-D-glucosamine 1-phosphate + acetyl-CoA = N-acetyl-alpha-D-glucosamine 1-phosphate + CoA + H(+) [RHEA:13725]
Member: UDP-3-O-(3-hydroxymyristoyl)glucosamine N-acyltransferase (EC 2.3.1.191). Genes: lpxD (CBP31_03195, A0A1Y0D2K0)
  a UDP-3-O-[(3R)-3-hydroxyacyl]-alpha-D-glucosamine + a (3R)-hydroxyacyl-[ACP] = a UDP-2-N,3-O-bis[(3R)-3-hydroxyacyl]-alpha-D-glucosamine + holo-[ACP] + H(+) [RHEA:53836]
Member: lipid-A-disaccharide synthase (EC 2.4.1.182). Genes: lpxB (CBP31_03180, A0A1Y0D2K8)
  a lipid X + a UDP-2-N,3-O-bis[(3R)-3-hydroxyacyl]-alpha-D-glucosamine = a lipid A disaccharide + UDP + H(+) [RHEA:67828]

Pathway: LPS lipid A biosynthesis (bacterial outer membrane biogenesis) in Oceanisphaera profunda.
